# Citrate cycle (TCA cycle) - Hathewaya histolytica
KEGG pathway hhw00020
Organism: Hathewaya histolytica (Prokaryotes > Bacteria > Clostridia > Hathewaya)
Genes are placed on KEGG's reference pathway by orthology. The organism may not use every step.
Only part of this genome's gene assignments is listed here.
Class: Metabolism > Carbohydrate metabolism

## Reactions
* Enzyme N6-(dihydrolipoyl)lysine <=> Enzyme N6-(lipoyl)lysine. Enzyme N6-(dihydrolipoyl)lysine + NAD+ <=> Enzyme N6-(lipoyl)lysine + NADH + H+ (R07618, EC 1.8.1.4). Catalysed by dihydrolipoyl dehydrogenase: lpdA (NCTC503_00419).
* Fumarate <=> (S)-Malate. (S)-Malate <=> Fumarate + H2O (R01082, EC 4.2.1.2). Catalysed by fumarate hydratase subunit alpha: fumA (NCTC503_02396); fumarate hydratase subunit beta: fumB (NCTC503_02395).
* Pyruvate <=> Acetyl-CoA. 2 Reduced ferredoxin + Acetyl-CoA + CO2 + 2 H+ <=> 2 Oxidized ferredoxin + Pyruvate + CoA (R01196, EC 1.2.7.1). Catalysed by pyruvate-ferredoxin/flavodoxin oxidoreductase: porA (NCTC503_01088).
* Oxaloacetate => Phosphoenolpyruvate. ATP + Oxaloacetate <=> ADP + Phosphoenolpyruvate + CO2 (R00341, EC 4.1.1.49). Catalysed by phosphoenolpyruvate carboxykinase (ATP): pck (NCTC503_02118).

## Modules complete in this genome
* Gluconeogenesis, oxaloacetate => fructose-6P (M00003)
* Pyruvate oxidation, pyruvate => acetyl-CoA (M00307)
